Methane metabolism - Myroides odoratimimus
KEGG pathway mod00680
Organism: Myroides odoratimimus (Prokaryotes > Bacteria > Bacteroidota > Myroides)
Derived from the reference map by orthology, which does not show that the pathway is active here.
Class: Metabolism > Energy metabolism

[Serine biosynthesis, glycerate-3P => serine (module M00020, partly present)]
1) 3-Phospho-D-glycerate => 3-Phosphonooxypyruvate. 3-Phospho-D-glycerate + NAD+ <=> 3-Phosphonooxypyruvate + NADH + H+ (R01513, EC 1.1.1.95). Catalysed by D-3-phosphoglycerate dehydrogenase / 2-oxoglutarate reductase: AS202_04970, AS202_10250.
2) 3-Phosphonooxypyruvate => O-Phospho-L-serine. O-Phospho-L-serine + 2-Oxoglutarate <=> 3-Phosphonooxypyruvate + L-Glutamate (R04173, EC 2.6.1.52). Catalysed by phosphoserine aminotransferase: AS202_10245.
3) O-Phospho-L-serine => L-Serine. Reaction R00582. No gene is listed for this step.

[Formaldehyde assimilation, xylulose monophosphate pathway (module M00344, partly present)]
1) Formaldehyde => Glycerone. Reaction R01440. No gene is listed for this step.
2) Glycerone => Glycerone phosphate. Reaction R01011. No gene is listed for this step.
3) Glycerone phosphate <=> D-Fructose 1,6-bisphosphate. D-Fructose 1,6-bisphosphate <=> Glycerone phosphate + D-Glyceraldehyde 3-phosphate (R01068, EC 4.1.2.13). Catalysed by fructose-bisphosphate aldolase, class II: AS202_08720.
4) D-Fructose 1,6-bisphosphate => D-Fructose 6-phosphate. D-Fructose 1,6-bisphosphate + H2O <=> D-Fructose 6-phosphate + Orthophosphate (R00762, EC 3.1.3.11). Catalysed by fructose-1,6-bisphosphatase I: AS202_06450.

[Further reactions]
- Glycine => L-Serine. 5,10-Methylenetetrahydrofolate + Glycine + H2O <=> Tetrahydrofolate + L-Serine (R00945, EC 2.1.2.1). Catalysed by glycine hydroxymethyltransferase: glyA (AS202_15005), glyA (AS202_13060).
- 2-Phospho-D-glycerate <=> Phosphoenolpyruvate. 2-Phospho-D-glycerate <=> Phosphoenolpyruvate + H2O (R00658, EC 4.2.1.11). Catalysed by enolase 1/2/3: eno (AS202_02265).
- Oxaloacetate => (S)-Malate. (S)-Malate + NAD+ <=> Oxaloacetate + NADH + H+ (R00342, EC 1.1.1.37). Catalysed by malate dehydrogenase: AS202_12340.
- Coenzyme M 7-mercaptoheptanoylthreonine-phosphate heterodisulfide => Coenzyme B + Coenzyme M. Coenzyme M 7-mercaptoheptanoylthreonine-phosphate heterodisulfide + Dihydromethanophenazine <=> Coenzyme B + Coenzyme M + Methanophenazine (R04540, EC 1.8.98.1). Catalysed by heterodisulfide reductase subunit D: AS202_12695.
- Acetate <=> Acetyl-CoA. ATP + Acetate + CoA <=> AMP + Diphosphate + Acetyl-CoA (R00235, EC 6.2.1.1). Catalysed by acetyl-CoA synthetase: AS202_19535.
- (2R)-3-Sulfolactate => 3-Sulfopyruvate. (2R)-3-Sulfolactate + NAD+ <=> 3-Sulfopyruvate + NADH + H+ (R07136, EC 1.1.1.37). Catalysed by malate dehydrogenase: AS202_12340.
- D-Fructose 6-phosphate => D-Fructose 1,6-bisphosphate. ATP + D-Fructose 6-phosphate <=> ADP + D-Fructose 1,6-bisphosphate (R00756, EC 2.7.1.11). Catalysed by 6-phosphofructokinase 1: AS202_12645.
- L-Serine => 5,10-Methylenetetrahydromethanopterin. L-Serine + 5,6,7,8-Tetrahydromethanopterin <=> 5,10-Methylenetetrahydromethanopterin + Glycine + H2O (R09099, EC 2.1.2.1). Catalysed by glycine hydroxymethyltransferase: glyA.
- 2-Phospho-D-glycerate <=> 3-Phospho-D-glycerate (R01518, EC 5.4.2.12). Catalysed by 2,3-bisphosphoglycerate-independent phosphoglycerate mutase: AS202_07620.
- Trimethylamine => Trimethylamine N-oxide. Trimethylamine + NADPH + H+ + Oxygen <=> Trimethylamine N-oxide + NADP+ + H2O (R05623, EC 1.14.13.148). Catalysed by trimethylamine monooxygenase: AS202_03260.
